Organism: Methanomethylovorans hollandica DSM 15978, genome GCF_000328665.1 (Euryarchaeota); 6 of 12 orthologous groups of one pathway present.

- RibD2, 5-amino-6-(5-phosphoribosylamino)uracil reductase (COG1985; EC 1.1.1.193): METHO_RS10525 (WP_015325525.1, 227 aa)
- RibB, 3,4-dihydroxy-2-butanone 4-phosphate synthase (COG0108; EC 4.1.99.12): METHO_RS00570 (WP_015323571.1, 246 aa)
- RibE, 6,7-dimethyl-8-ribityllumazine synthase (COG0054; EC 2.5.1.78): METHO_RS04445 (WP_015324331.1, 134 aa)
- RibCA, Archaeal riboflavin synthase (COG1731; EC 2.5.1.9): METHO_RS04440 (WP_015324330.1, 156 aa)
- RifK, Archaeal riboflavin kinase (COG1339; EC 2.7.1.161): METHO_RS00575 (WP_015323572.1, 224 aa)
- RibL, FAD synthase (COG0615; EC 2.7.7.2): METHO_RS04455 (WP_015324333.1, 139 aa)
Not found in this genome: ribA (COG0807), gch3 (COG2429), ArfB (COG1402), RibD1 (COG0117), RibC (COG0307), RibF1 (COG0196)

Pathway or system: Riboflavin/FAD biosynthesis.
